Sertad2
Organism: Mus musculus (translated from human by orthology)
Evidence: text mining, prediction, high-throughput screens or automatic expansion of pathway diagrams; not curated as such by hand
Identifier: Q9JJG5
Protein name: SERTA domain-containing protein 2

Text-mined or predicted regulation:
Fos (Protein c-Fos) regulates transcription of Sertad2 [PAZAR, DoRothEA confidence D; PMID 20139302]
Transcription factors without a cited paper, each regulates transcription of Sertad2: Arid2, Arid3a, Atf7, Batf, Bcl11a, Bcl6, Bhlhe40, Cebpd, Cebpz, Creb1, Crem, Esr2, Fli1, Foxp2, Gm28047, Grhl2, Gtf2b, Hbp1, Hnf4g, Irf1, Irf3, Irf4, Junb, Jund, Klf1, Klf13, Kmt2a, Maf, Max, Maz, Mef2a, Meis2, Mxi1, Myb, Myc, Mycn, Nfic, Nfkb1, Nfkb2, Nfya, Nr1h2, Nrf1, Pax5, Pbx2, Pknox1, Pou4f2, Rara, Rela, Runx3, Rxra, Sp1, Sp2, Sp4, Spib, Tbp, Tcf7, Tcf7l2, Tead2, Tfap4, Tgif2, Thap1, Yy1, Zbtb7a, Zeb1, Znf207, Znf24, Znf639 [ReMap, DoRothEA confidence D]; Cebpa, Ctcf, Esr1, Foxa1, Foxp1, Gata2, Gata3, Mitf, Prdm14, Runx1, Spi1, Stat1, Tal1, Tfap2c [PAZAR, DoRothEA confidence D]; E2f1, E2f4, Egr1, Hnf4a, Tp53 [PAZAR, ReMap, DoRothEA confidence B]; Ets1 [ARACNe-GTEx, PAZAR, ReMap, DoRothEA confidence B]; Tcf12, Zeb2 [ARACNe-GTEx, ReMap, DoRothEA confidence C]